Pyruvate metabolism in Planctomicrobium piriforme DSM 26348
Subsystem of EMBL GEMs Planctomicrobium piriforme DSM 26348, a genome-scale metabolic model of Planctomicrobium piriforme DSM 26348. It holds 10 reactions and 14 genes.
The model file names no subsystems; reactions are grouped by the subsystem or pathway that their identifiers have in BiGG, VMH, KEGG or MetaCyc, so a group may be only a fragment of its pathway.

1. Acetate kinase (ACKr), EC 2.7.2.15
   Acetate + ATP <-> Acetyl phosphate + ADP  (cytosol)
   Genes: WP_092047685.1 or WP_092048259.1

2. Phosphotransacetylase (PTAr), EC 2.3.1.8
   Acetyl-CoA + Phosphate <-> Acetyl phosphate + CoA  (cytosol)
   Genes: WP_092050919.1

3. Acetyl-CoA synthetase (ACS), EC 6.2.1.1
   Acetate + ATP + CoA -> Acetyl-CoA + AMP + Diphosphate  (cytosol)
   Genes: WP_092054420.1 or WP_092056592.1

4. Aldose reductase (acetol) (ALR3)
   Acetol + H+ + NADPH -> (S)-Propane-1,2-diol + NADP+  (cytosol)

5. D-Lactaldehyde NAD+ oxidoreductase (glutathione-formylating) (LALDO)
   Reduced glutathione + D-Lactaldehyde + NAD+ <-> H+ + (R)-S-Lactoylglutathione + NADH  (cytosol)
   Genes: WP_092050452.1

6. Sodium transport out via ABC system (NAabcO), EC 3.6.3.15, 3.6.3.7
   ATP [cytosol] + H2O [cytosol] + Sodium [cytosol] -> ADP [cytosol] + H+ [cytosol] + Phosphate [cytosol] + Sodium [extracellular space]
   Genes: WP_092050908.1 and WP_092050910.1

7. Pyruvate flavodoxin oxidoreductase (PFOR), EC 1.2.7.-, 1.2.7.1
   CoA + H+ + Pyruvate + Flavodoxin (oxidized) - obsolete -> Acetyl-CoA + CO2 + Flavodoxin (reduced) - obsolete  (cytosol)
   Genes: WP_092051186.1 and WP_092053228.1

8. Pyruvate decarboxylase (PYRDC), EC 4.1.1.1
   H+ + Pyruvate -> Acetaldehyde + CO2  (cytosol)
   Genes: WP_092051027.1

9. Alcohol dehydrogenase  reverse rxn  acetaldehyde   ethanol (ALCD2ir), EC 1.1.1.71
   Acetaldehyde + H+ + NADH -> Ethanol + NAD+  (cytosol)
   Genes: WP_092048194.1 or WP_092052087.1

10. Alcohol dehydrogenase (ethanol) (ALCD2x), EC 1.1.1.71
   Ethanol + NAD+ <-> Acetaldehyde + H+ + NADH  (cytosol)
   Genes: WP_092050169.1 or WP_092052087.1

Genes: WP_092047685.1, WP_092048259.1, WP_092054420.1, WP_092056592.1, WP_092048194.1, WP_092052087.1, WP_092050169.1, WP_092050452.1, WP_092050908.1, WP_092050910.1, WP_092051186.1, WP_092053228.1, WP_092050919.1, WP_092051027.1